Dimethylallyl diphosphate biosynthesis in Winogradskyella pacifica

Class: Isoprenoid biosynthesis. Proteins placed by automatic annotation (unreviewed entries).

Other members. Genes: DFQ09_10495 (A0A3D9MWF5)
